Organism: Acidianus infernus. Proteins placed by automatic annotation (unreviewed entries).

Member: dTDP-4-dehydrorhamnose 3,5-epimerase (EC 5.1.3.13). Genes: rfbC (D1867_11890, A0A6A9QFI9)
  dTDP-4-dehydro-6-deoxy-alpha-D-glucose = dTDP-4-dehydro-beta-L-rhamnose [RHEA:16969]

Pathway: dTDP-L-rhamnose biosynthesis (carbohydrate biosynthesis) in Acidianus infernus.
